Selenocysteinyl-tRNA(Sec) biosynthesis in Micractinium conductrix

Class: Aminoacyl-tRNA biosynthesis. Proteins placed by automatic annotation (unreviewed entries).

Sub-pathway: selenocysteinyl-tRNA(Sec) from L-seryl-tRNA(Sec) (archaeal/eukaryal route)
Step 2 of 2: O-phospho-L-seryl-tRNA(Sec):L-selenocysteinyl-tRNA synthase (EC 2.9.1.2). Genes: C2E20_5156 (A0A2P6VBN8)
  O-phospho-L-seryl-tRNA(Sec) + selenophosphate + H2O = L-selenocysteinyl-tRNA(Sec) + 2 phosphate [RHEA:25041]
